EMBL GEMs Spirosoma montaniterrae DY10: Butanoate metabolism
Organism: Spirosoma montaniterrae DY10
4 reactions and 5 genes.
The model file names no subsystems; reactions are grouped by the subsystem or pathway that their identifiers have in BiGG, VMH, KEGG or MetaCyc, so a group may be only a fragment of its pathway.

- NAD+ + R R 2 3 Butanediol ⇌ H+ + NADH + R Acetoin in the cytosol. R R  butanediol dehydrogenase (EC 1.1.1.4), encoded by WP_077132148.1.
- NAD+ + R Acetoin → H+ + NADH + Diacetyl in the cytosol. Acetoin dehydrogenase (EC 1.1.1.303), encoded by WP_077133800.1.
- NADP+ + R Acetoin → H+ + NADPH + Diacetyl in the cytosol. Acetoin dehydrogenase, encoded by WP_077133800.1.
- CO2 + H2O ⇌ H+ + Bicarbonate in the cytosol. HCO3 equilibration reaction (EC 4.2.1.1), encoded by WP_077130514.1 or WP_077131858.1 or WP_083732989.1 (can also be spontaneous).